# Nucleocytoplasmic transport - Nakaseomyces glabratus
KEGG pathway cgr03013
Organism: Nakaseomyces glabratus (Eukaryotes > Fungi > Ascomycetes > Saccharomycetes)
Derived from the reference map by orthology, which does not show that the pathway is active here.
Class: Genetic Information Processing > Translation

[Genes]
- GVI51_J09471 (2889716): uncharacterized protein [K18723]
- GVI51_L09999 (2891053): uncharacterized protein [K18655; EC 5.6.2.7]
- GVI51_G03267 (2888186): uncharacterized protein [K14298]
- nup116 (2887692): nup116 [K14297]
- GVI51_L04807 (2890713): uncharacterized protein [K14297]
- GVI51_M04895 (2891573): uncharacterized protein [K14319]
- GVI51_D00693 (2887178): uncharacterized protein [K10577]
- GVI51_I05181 (2889266): uncharacterized protein [K14303]
- GVI51_I01397 (2889321): uncharacterized protein [K14304]
- GVI51_I03179 (2889177): uncharacterized protein [K14004]
- GVI51_J08613 (2889676): uncharacterized protein [K14004]
- GVI51_H10395 (2888617): uncharacterized protein [K14301]
- GVI51_G02079 (2888277): uncharacterized protein [K14300]
- GVI51_H02849 (2888637): uncharacterized protein [K18720]
- GVI51_J10175 (2889599): uncharacterized protein [K14299]
- GVI51_J00671 (2889867): uncharacterized protein [K14306]
- GVI51_L05709 (2890809): uncharacterized protein [K14307]
- GVI51_L04741 (2890710): uncharacterized protein [K14308]
- GVI51_J00649 (2889866): uncharacterized protein [K14310]
- GVI51_J06391 (2889542): uncharacterized protein [K14311]
- GVI51_G03223 (2888010): uncharacterized protein [K14312]
- GVI51_F02013 (2887782): uncharacterized protein [K14309]
- GVI51_L09075 (2891104): uncharacterized protein [K14309]
- GVI51_L06941 (2890829): uncharacterized protein [K18717]
- GVI51_M09669 (2891331): uncharacterized protein [K18717]
- GVI51_G07183 (2888224): uncharacterized protein [K14315]
- POM152 (2890141): POM152 [K18725]
- GVI51_D03157 (2887010): uncharacterized protein [K18724]
- GVI51_F01397 (2887964): uncharacterized protein [K20724]
- GVI51_G03641 (2888374): uncharacterized protein [K20724]
- GVI51_G02343 (2888346): uncharacterized protein [K09291]
- GVI51_G00759 (2888212): uncharacterized protein [K18722]
- GVI51_L03597 (2890541): uncharacterized protein [K18721]
- GVI51_G00517 (2888018): uncharacterized protein [K18718]
- GVI51_J11253 (2889526): uncharacterized protein [K15042]
- GVI51_G01001 (2888385): uncharacterized protein [K14293]
- GVI51_I04235 (2889030): uncharacterized protein [K18752]
- GVI51_L04191 (2890778): uncharacterized protein [K15436]
- GVI51_G03311 (2888192): uncharacterized protein [K20221]
- PSE1 (2891609): PSE1 [K20222]
- GVI51_M01397 (2891179): uncharacterized protein [K20223]
- GVI51_M00407 (2891590): uncharacterized protein [K20223]
- GVI51_H07689 (2888545): uncharacterized protein [K20224]
- GVI51_J06633 (2889554): uncharacterized protein [K25201]
- GVI51_B02079 (2886527): uncharacterized protein [K14290]
- GVI51_I01573 (2889105): uncharacterized protein [K14290]
- GVI51_H07733 (2888710): uncharacterized protein [K18423]
- GVI51_K00319 (2890186): uncharacterized protein [K14288]
- MSN5 (2891164): MSN5 [K14289]
- GVI51_I00407 (2889320): uncharacterized protein [K07936]
- TEF1 (2887031): TEF1 [K03231]
- GVI51_K07689 (2890363): uncharacterized protein [K03231]
- GVI51_K03575 (2890137): uncharacterized protein [K12882]
- GVI51_C01287 (2886869): uncharacterized protein [K12883]
- GVI51_I02189 (2889380): 60S ribosomal export protein NMD3 [K07562]
- GVI51_M06523 (2891681): uncharacterized protein [K13025; EC 5.6.2.7]
- GVI51_A02959 (2886485): uncharacterized protein [K12881]
- GVI51_D04257 (2887092): uncharacterized protein [K14326; EC 5.6.2.5, 5.6.2.3]
- GVI51_J10483 (2889613): uncharacterized protein [K14327]
- GVI51_K01155 (2890051): uncharacterized protein [K14328]
- GVI51_F03223 (2887899): uncharacterized protein [K14284]
- GVI51_D00319 (2887054): uncharacterized protein [K14543]
- GVI51_L06787 (2890822): uncharacterized protein [K12812; EC 5.6.2.7]
- GVI51_J05467 (2889800): uncharacterized protein [K12879]
- GVI51_J07711 (2889856): uncharacterized protein [K12880]
